Sucrose metabolism in Photobacterium jeanii

Class: Glycan biosynthesis. Proteins placed by automatic annotation (unreviewed entries).

Other members. Genes: A3K86_20815 (A0A178K255)
